Organism: Croceibacterium atlanticum 26DY36, genome GCF_001008165.2 (Alphaproteobacteria); 22 of 26 orthologous groups of one pathway present.

- AlaS, Alanyl-tRNA synthetase (COG0013; EC 6.1.1.7): WYH_RS00780 (WP_046902310.1, 891 aa)
- ArgS, Arginyl-tRNA synthetase (COG0018; EC 6.1.1.19): WYH_RS06840 (WP_046903249.1, 581 aa)
- AspS, Aspartyl-tRNA synthetase (COG0173; EC 6.1.1.12): WYH_RS03950 (WP_046902799.1, 606 aa)
- CysS, Cysteinyl-tRNA synthetase (COG0215; EC 6.1.1.16): WYH_RS04625 (WP_046902904.1, 486 aa)
- GatA, Asp-tRNAAsn/Glu-tRNAGln amidotransferase A subunit or related amidase (COG0154; EC 6.3.5.7): WYH_RS06985 (WP_046903272.1, 493 aa), WYH_RS07125 (WP_046903295.1, 488 aa)
- GatB, Asp-tRNAAsn/Glu-tRNAGln amidotransferase B subunit (COG0064): WYH_RS06980 (WP_046903271.1, 499 aa)
- GatC, Asp-tRNAAsn/Glu-tRNAGln amidotransferase C subunit (COG0721): WYH_RS06990 (WP_046903273.1, 100 aa)
- GlyS, Glycyl-tRNA synthetase beta subunit (COG0751; EC 6.1.1.14): WYH_RS02410 (WP_046902561.1, 744 aa)
- GlyQ, Glycyl-tRNA synthetase alpha subunit (COG0752; EC 6.1.1.14): WYH_RS02405 (WP_046902560.1, 299 aa)
- HisS, Histidyl-tRNA synthetase (COG0124; EC 6.1.1.21): WYH_RS12810 (WP_046904139.1, 407 aa)
- IleS, Isoleucyl-tRNA synthetase (COG0060; EC 6.1.1.5): WYH_RS11675 (WP_046903974.1, 973 aa)
- LeuS, Leucyl-tRNA synthetase (COG0495; EC 6.1.1.4): WYH_RS10470 (WP_046903792.1, 842 aa)
- LysS, Lysyl-tRNA synthetase (class I) (COG1384; EC 6.1.1.6): WYH_RS04535 (WP_046904812.1, 536 aa)
- MetG, Methionyl-tRNA synthetase (COG0143; EC 6.1.1.10): WYH_RS02690 (WP_046902605.1, 516 aa)
- PheS, Phenylalanyl-tRNA synthetase alpha subunit (COG0016; EC 6.1.1.20): WYH_RS11925 (WP_046904003.1, 366 aa)
- PheT, Phenylalanyl-tRNA synthetase beta subunit (COG0072; EC 6.1.1.20): WYH_RS11930 (WP_046904004.1, 797 aa)
- ProS, Prolyl-tRNA synthetase (COG0442; EC 6.1.1.15): WYH_RS02615 (WP_046902595.1, 513 aa)
- SerS, Seryl-tRNA synthetase (COG0172; EC 6.1.1.11): WYH_RS07395 (WP_046903334.1, 426 aa)
- TrpS, Tryptophanyl-tRNA synthetase (COG0180; EC 6.1.1.2): WYH_RS08055 (WP_046903433.1, 338 aa)
- TyrS, Tyrosyl-tRNA synthetase (COG0162; EC 6.1.1.1): WYH_RS02465 (WP_046902569.1, 410 aa)
- ThrS, Threonyl-tRNA synthetase (COG0441; EC 6.1.1.3): WYH_RS10395 (WP_046903780.1, 670 aa)
- ValS, Valyl-tRNA synthetase (COG0525; EC 6.1.1.9): WYH_RS07055 (WP_046904905.1, 946 aa)
Not found in this genome: AsnS (COG0017), GRS1 (COG0423), LysU (COG1190), SepRS (COG2024)

Pathway or system: Aminoacyl-tRNA synthetases.
